L-homocysteine biosynthesis in Sandarakinorhabdus cyanobacteriorum

Class: Amino-acid biosynthesis. Proteins placed by automatic annotation (unreviewed entries).

Sub-pathway: L-homocysteine from S-adenosyl-L-homocysteine
Step 1 of 1: adenosylhomocysteinase (EC 3.13.2.1). Genes: ahcY (CHU93_11960, A0A255YB89)
  S-adenosyl-L-homocysteine + H2O = L-homocysteine + adenosine [RHEA:21708]
